Organism: Variovorax paradoxus. Proteins placed by automatic annotation (unreviewed entries).

Sub-pathway: N-formimidoyl-L-glutamate from L-histidine
Step 1 of 3: histidine ammonia-lyase (EC 4.3.1.3). Genes: hutH (VPARA_07580, A0A0H2MNB7)
  L-histidine = trans-urocanate + NH4(+) [RHEA:21232]
Step 2 of 3: urocanate hydratase (EC 4.2.1.49). Genes: hutU (VPARA_07590, A0A0H2M7T5)
  4-imidazolone-5-propanoate = trans-urocanate + H2O [RHEA:13101]
Step 3 of 3: imidazolonepropionase (EC 3.5.2.7). Genes: hutI1 (VPARA_07670, A0A0H2M6Z5)
  4-imidazolone-5-propanoate + H2O = N-formimidoyl-L-glutamate [RHEA:23660]

Pathway: L-histidine degradation into L-glutamate (amino-acid degradation) in Variovorax paradoxus.
